CPSF7: predicted functional interactions
Reactome functional interaction network. Organism: Homo sapiens.

CPSF7 has a predicted functional interaction (classifier score) with CELF1 (0.90), KHSRP (0.88), NONO (0.92), PRP4K (0.92), PRPF38A (0.88), PRPF40A (0.89), RBM10 (0.92), RBM25 (0.93), SART1 (0.88), SF1 (0.93), SFPQ (0.92), SNRNP70 (0.93), SNRPA (0.96), TFIP11 (0.90).